# cell wall > pectin synthesis > rhamnogalacturonan II

Organism: Physcomitrium patens
Source: MapMan bin assignment (MapMan 3, cosmoss V1.6)

cell wall > pectin synthesis > rhamnogalacturonan II > Xylose  Transferase with Fucose Acceptor (1):
Pp1s19_296V6.1

Identifier: 10.4.3
Parent bin: cell wall > pectin synthesis
Child terms with annotated genes: cell wall > pectin synthesis > rhamnogalacturonan II > Xylose  Transferase with Fucose Acceptor (1)
